Pathway: Benzoate degradation - Brucella microti
KEGG pathway bmr00362
Organism: Brucella microti (Prokaryotes > Bacteria > Alphaproteobacteria > Brucella)
Projected from a reference pathway through KEGG orthologs, so not all of it need apply to this organism.
Class: Metabolism > Xenobiotics biodegradation and metabolism

[Reactions]
* Cyclohexane-1-carboxylate => trans-4-Hydroxycyclohexanecarboxylate. Cyclohexane-1-carboxylate + 2 Reduced ferredoxin + Oxygen + 2 H+ <=> trans-4-Hydroxycyclohexanecarboxylate + 2 Oxidized ferredoxin + H2O (R13327, EC 1.14.15.40). Catalysed by 3-phenylpropionate/trans-cinnamate dioxygenase ferredoxin reductase component: BMI_II722; ferredoxin, 2Fe-2S: BMI_I1029.
* Catechol => 2-Hydroxymuconate semialdehyde. Catechol + Oxygen <=> 2-Hydroxymuconate semialdehyde (R00816, EC 1.13.11.2). Catalysed by catechol 2,3-dioxygenase: BMI_I845.
* 3-Oxoadipate => 3-Oxoadipyl-CoA. Succinyl-CoA + 3-Oxoadipate <=> Succinate + 3-Oxoadipyl-CoA (R02990, EC 2.8.3.6). Catalysed by 3-oxoadipate CoA-transferase, alpha subunit: pcaI (BMI_II635); 3-oxoadipate CoA-transferase, beta subunit: pcaJ (BMI_II634).
* 3-Oxoadipyl-CoA => Succinyl-CoA + Acetyl-CoA. Succinyl-CoA + Acetyl-CoA <=> CoA + 3-Oxoadipyl-CoA (R00829, EC 2.3.1.174). Catalysed by 3-oxoadipyl-CoA thiolase: pcaF (BMI_II633).
* 3,4-Dihydroxybenzoate => 3-Carboxy-cis,cis-muconate. 3,4-Dihydroxybenzoate + Oxygen <=> 3-Carboxy-cis,cis-muconate (R01631, EC 1.13.11.3). Catalysed by protocatechuate 3,4-dioxygenase, alpha subunit: pcaG (BMI_II643).
* 3-Carboxy-cis,cis-muconate => 2-Carboxy-2,5-dihydro-5-oxofuran-2-acetate. 2-Carboxy-2,5-dihydro-5-oxofuran-2-acetate <=> 3-Carboxy-cis,cis-muconate (R03307, EC 5.5.1.2). Catalysed by 3-carboxy-cis,cis-muconate cycloisomerase: pcaB (BMI_II644).
* 2-Carboxy-2,5-dihydro-5-oxofuran-2-acetate <=> 2-Oxo-2,3-dihydrofuran-5-acetate. 2-Carboxy-2,5-dihydro-5-oxofuran-2-acetate <=> 2-Oxo-2,3-dihydrofuran-5-acetate + CO2 (R03470, EC 4.1.1.44). Catalysed by 4-carboxymuconolactone decarboxylase: pcaC (BMI_II641).
* 4-Hydroxybenzoate <=> 3,4-Dihydroxybenzoate. 4-Hydroxybenzoate + Oxygen + NADPH + H+ <=> 3,4-Dihydroxybenzoate + NADP+ + H2O (R01298, EC 1.14.13.2). Catalysed by p-hydroxybenzoate 3-monooxygenase: pobA (BMI_II638).
* 3-Hydroxypimeloyl-CoA => 3-Oxopimeloyl-CoA. 3-Hydroxypimeloyl-CoA + NAD+ <=> 3-Oxopimeloyl-CoA + NADH + H+ (R05305, EC 1.1.1.35). Catalysed by 3-hydroxyacyl-CoA dehydrogenase / enoyl-CoA hydratase / 3-hydroxybutyryl-CoA epimerase: fadB (BMI_II787).
* Glutaryl-CoA => Crotonoyl-CoA. Glutaryl-CoA + Electron-transferring flavoprotein <=> Crotonoyl-CoA + Reduced electron-transferring flavoprotein + CO2 (R02488, EC 1.3.8.6). Catalysed by glutaryl-CoA dehydrogenase: BMI_I1097.
* Crotonoyl-CoA => (S)-3-Hydroxybutanoyl-CoA. (S)-3-Hydroxybutanoyl-CoA <=> Crotonoyl-CoA + H2O (R03026, EC 4.2.1.17). Catalysed by enoyl-CoA hydratase: BMI_I2205, BMI_II1088, BMI_II219; 3-hydroxyacyl-CoA dehydrogenase / enoyl-CoA hydratase / 3-hydroxybutyryl-CoA epimerase: fadB.
* (S)-3-Hydroxybutanoyl-CoA => Acetoacetyl-CoA. (S)-3-Hydroxybutanoyl-CoA + NADP+ <=> Acetoacetyl-CoA + NADPH + H+ (R01976, EC 1.1.1.157). Catalysed by 3-hydroxybutyryl-CoA dehydrogenase: hbd (BMI_I1991), BMI_II1087, BMI_II220.
* Acetoacetyl-CoA => Acetyl-CoA. 2 Acetyl-CoA <=> CoA + Acetoacetyl-CoA (R00238, EC 2.3.1.9). Catalysed by acetyl-CoA C-acetyltransferase: phbA-1 (BMI_I1790), phbA-2 (BMI_II445), BMI_II788.
* 3-Sulfocatechol => 2-Hydroxymuconate. 3-Sulfocatechol + Oxygen + H2O <=> 2-Hydroxymuconate + Sulfite (R07795, EC 1.13.11.2). Catalysed by catechol 2,3-dioxygenase: BMI_I845.

[Compounds on the reference map, across all species]
Pyruvate; Acetyl-CoA; Oxaloacetate; Acetaldehyde; Catechol; Succinyl-CoA; Phenol; 4-Hydroxybenzoate; Benzoate; 2,3-Dihydroxybenzoate; 3,4-Dihydroxybenzoate; Acetoacetyl-CoA; Benzoyl-CoA; Glutaryl-CoA; Hydroquinone; 3-Hydroxybenzoate; 2-Hydroxy-2,4-pentadienoate; 2,5-Dihydroxybenzoate; 2-Hydroxymuconate semialdehyde; 3-Oxoadipate; Crotonoyl-CoA; Pimeloyl-CoA; (S)-3-Hydroxybutanoyl-CoA; 3-Carboxy-cis,cis-muconate; 2-Carboxy-2,5-dihydro-5-oxofuran-2-acetate; Benzene; Resorcinol; 2-Maleylacetate; 3-Oxoadipyl-CoA; Glutaconyl-1-CoA; cis,cis-Muconate; 2-Hydroxymuconate; 4-Methoxybenzoate; Benzene-1,2,4-triol; 4-Hydroxybenzoyl-CoA; gamma-Oxalocrotonate; 2-Oxo-2,3-dihydrofuran-5-acetate; 4-Hydroxy-2-oxopentanoate; 2-Pyrone-4,6-dicarboxylate; 3-Hydroxy-cis,cis-muconate; 4-Oxocyclohexanecarboxylate; cis-1,2-Dihydrobenzene-1,2-diol; 4-Carboxy-4-hydroxy-2-oxoadipate; (1E,3E)-4-Hydroxybuta-1,3-diene-1,2,4-tricarboxylate; trans-4-Hydroxycyclohexanecarboxylate; (1E)-4-Oxobut-1-ene-1,2,4-tricarboxylate; 3-Carboxy-2-hydroxymuconate semialdehyde; 4-Carboxy-2-hydroxymuconate semialdehyde; 3-Carboxy-2,5-dihydro-5-oxofuran-2-acetate; 2-Hydroxy-2-hydropyrone-4,6-dicarboxylate; Parapyruvate; 4-Methylene-2-oxoglutarate; (1R,6S)-1,6-Dihydroxycyclohexa-2,4-diene-1-carboxylate; Cyclohexa-1,5-diene-1-carbonyl-CoA; 2-Aminobenzenesulfonate; 3-Sulfocatechol; 3-Hydroxypimeloyl-CoA; 3-Oxopimeloyl-CoA; 6-Carboxyhex-2-enoyl-CoA; 6-Hydroxycyclohex-1-ene-1-carbonyl-CoA; Cyclohexa-2,5-diene-1-carbonyl-CoA; Cyclohexa-1,4-diene-1-carbonyl-CoA; Cyclohex-1-ene-1-carbonyl-CoA; 2-Hydroxycyclohexane-1-carbonyl-CoA; 2-Oxocyclohexane-1-carbonyl-CoA; 6-Oxocyclohex-1-ene-1-carbonyl-CoA; Cyclohexane-1-carboxylate; Cyclohexane-1-carbonyl-CoA; 5-Carboxy-2-pentenoyl-CoA; (S)-5-Oxo-2,5-dihydrofuran-2-acetate; 3,4-Didehydroadipyl-CoA; 3,4-Didehydroadipyl-CoA semialdehyde; 2,3-Epoxy-2,3-dihydrobenzoyl-CoA; 2,6-Dihydroxybenzoate; cis-4-Hydroxycyclohexane-1-carboxylate; 4-Oxocyclohex-2-ene-1-carboxylate; 4-Oxocyclohex-2,5-dienecarboxylate

[Related pathways]
* Glycolysis / Gluconeogenesis; Citrate cycle (TCA cycle); Tyrosine metabolism; Phenylalanine metabolism; Chlorocyclohexane and chlorobenzene degradation; Aminobenzoate degradation; Folate biosynthesis
